Starch and sucrose metabolism in unclassified Lachnoclostridium (metagenomic species pangenome msp_0693)
Subsystem of Gut microbiome atlas model msp_0693, a genome-scale metabolic model of unclassified Lachnoclostridium (metagenomic species pangenome msp_0693). It holds 18 reactions.
The model file names no subsystems; reactions are grouped by the subsystem or pathway that their identifiers have in BiGG, VMH, KEGG or MetaCyc, so a group may be only a fragment of its pathway.

1. beta-D-Glucoside glucohydrolase (rxn00020), EC 3.2.1.21
   H2O + CELB → 2 beta-D-Glucose  (cytosol)

2. 1,4-beta-D-Glucan glucohydrolase (rxn00222), EC 3.2.1.74, 3.2.1.21
   H2O + CELB → 2 D-Glucose  (cytosol)

3. Amylomaltase (maltotriose) (rxn08126), EC 2.4.1.25
   Maltose + Amylotriose ⇌ D-Glucose + Maltotetraose  (cytosol)

4. Amylomaltase (maltotetraose) (rxn08127), EC 2.4.1.25
   Maltose + Maltotetraose ⇌ D-Glucose + Maltopentaose  (cytosol)

5. Amylomaltase (maltopentaose) (rxn08128), EC 2.4.1.25
   Maltose + Maltopentaose ⇌ D-Glucose + Maltohexaose  (cytosol)

6. UDPglucuronate 4-epimerase (rxn01008), EC 5.1.3.6
   UDPglucuronate ⇌ UDPgalacturonate  (cytosol)

7. beta-D-Glucose 1-phosphate 1,6-phosphomutase (rxn01967), EC 5.4.2.6
   beta-D-Glucose 1-phosphate ⇌ beta-D-Glucose 6-phosphate  (cytosol)

8. 1,4-alpha-D-Glucan:orthophosphate alpha-D-glucosyltransferase (rxn06096), EC 2.4.1.1
   Phosphate + H+ + Starch ⇌ Glucose-1-phosphate + Amylose  (cytosol)

9. ATP:alpha-D-glucose-1-phosphate adenyltransferase (rxn00695), EC 2.7.7.27
   ATP + Glucose-1-phosphate ⇌ PPi + ADPglucose  (cytosol)

10. CTP:D-glucose-1-phosphate cytidylyltransferase (rxn00702), EC 2.7.7.33
   CTP + Glucose-1-phosphate ⇌ PPi + CDP-glucose  (cytosol)

11. Cyclomaltodextrin dextrin-hydrolase (decyclizing) (rxn06316), EC 3.2.1.54
   H2O + Cyclomaltodextrin → Maltodextrin  (cytosol)

12. D-Glucoside glucohydrolase (rxn06403), EC 3.2.1.21
   H2O + D-Glucoside → D-Glucose + ROH  (cytosol)

13. rxn11965, EC 2.7.1.69
   H+ + TRHL + Protein N-pros-phosphohistidine → Trehalose 6-phosphate + Protein histidine  (cytosol)

14. alpha,alpha-Trehalose-6-phosphate phosphoglucohydrolase (rxn00606), EC 3.2.1.122, 3.2.1.93
   H2O + Trehalose 6-phosphate → D-Glucose + D-glucose-6-phosphate  (cytosol)

15. 1,4-alpha-D-Glucan maltohydrolase (rxn06097), EC 3.2.1.2
   Starch → 4 D-Glucose + Maltose  (cytosol)

16. alpha-D-Glucoside glucohydrolase (rxn00022), EC 3.2.1.20
   H2O + Maltose → 2 D-Glucose  (cytosol)

17. Protein-N(pai)-phosphohistidine:sugar N(pai)-phosphotransferase (rxn06592), EC 2.7.1.69
   H+ + Maltose + Protein N-pros-phosphohistidine → maltose-6-phosphate + Protein histidine  (cytosol)

18. Maltose-6'-phosphate 6-phosphoglucohydrolase (rxn00607), EC 3.2.1.122
   H2O + maltose-6-phosphate → D-Glucose + D-glucose-6-phosphate  (cytosol)